Amino acid metabolism > biosynthesis > serine family > cysteine > serine O-acetyltransferase (SAT)
Prasinoderma coloniale, MapMan bin assignment (PLAZA 5.0)

Identifier: 4.1.4.2.1
Parent bin: Amino acid metabolism > biosynthesis > serine family > cysteine

Genes assigned to this bin (3):
- PRCOL_00002113
- PRCOL_00000029
- PRCOL_00002366
